A KEGG organism pathway
Organism: Mycoplasmopsis pulmonis (Prokaryotes > Bacteria > Mycoplasmatota > Mycoplasmopsis)
Projected from a reference pathway through KEGG orthologs, so not all of it need apply to this organism.

[Reactions]
* L-Selenocysteine => L-Alanine + Hydrogen selenide. L-Selenocysteine + Reduced acceptor <=> Hydrogen selenide + L-Alanine + Acceptor (R03599, EC 4.4.1.16). Catalysed by cysteine desulfurase / selenocysteine lyase: MYPU_1720, MYPU_1730.
* L-Selenomethionine => Selenomethionyl-tRNA(Met). ATP + L-Selenomethionine + tRNA(Met) <=> AMP + Diphosphate + Selenomethionyl-tRNA(Met) (R04773, EC 6.1.1.10). Catalysed by methionyl-tRNA synthetase: MYPU_4900.
* Selenite => Hydrogen selenide. Hydrogen selenide + 3 NADP+ + 3 H2O <=> Selenite + 3 NADPH + 5 H+ (R03596, EC 1.8.1.9). Catalysed by thioredoxin reductase (NADPH): MYPU_7130.
* Methylselenic acid => Methaneselenol. 2 NADPH + 2 H+ + Methylselenic acid <=> 2 NADP+ + 2 H2O + Methaneselenol (R09372, EC 1.8.1.9). Catalysed by thioredoxin reductase (NADPH): MYPU_7130.

Name of this pathway: Selenocompound metabolism - Mycoplasmopsis pulmonis
KEGG pathway mpu00450
Class: Metabolism > Metabolism of other amino acids
